One subsystem of Gut microbiome atlas model msp_0667, a genome-scale metabolic model of unclassified Prevotellaceae (metagenomic species pangenome msp_0667): 10 reactions.
The model file names no subsystems; reactions are grouped by the subsystem or pathway that their identifiers have in BiGG, VMH, KEGG or MetaCyc, so a group may be only a fragment of its pathway.

reaction | equation | compartment | EC | gene rule | PMID
sn-Glycero-3-phosphocholine glycerophosphohydrolase | H2O + Glycerophosphocholine -> Glycerol-3-phosphate + Choline | cytosol | 3.1.4.2, 3.1.4.46 | - | -
sn-Glycerol-3-phosphate:(acceptor) 2-oxidoreductase | FAD + Glycerol-3-phosphate <-> Glycerone-phosphate + FADH2 | cytosol | 1.1.99.5 | - | -
sn-Glycerol-3-phosphate:NAD+ 2-oxidoreductase | NADH + H+ + Glycerone-phosphate -> NAD + Glycerol-3-phosphate | cytosol | 1.1.1.8, 1.1.1.94, 1.1.1.261 | - | -
CTP:sn-glycerol-3-phosphate cytidylyltransferase | CTP + Glycerol-3-phosphate <-> PPi + CDPglycerol | cytosol | 2.7.7.39 | - | -
sn-Glycerol-3-phosphate:NADP+ 2-oxidoreductase | NADPH + H+ + Glycerone-phosphate -> NADP + Glycerol-3-phosphate | cytosol | 1.1.1.261, 1.1.1.94 | - | -
sn-Glycero-3-phosphoethanolamine glycerophosphohydrolase | H2O + Glycerophosphoethanolamine -> Glycerol-3-phosphate + Aminoethanol | cytosol | 3.1.4.2, 3.1.4.46 | - | -
CTP:choline-phosphate cytidylyltransferase | CTP + Phosphocholine <-> PPi + CDPcholine | cytosol | 2.7.7.15 | - | -
CTP:phosphatidate cytidyltransferase | CTP + 1,2-diacyl-sn-glycerol 3-phosphate <-> PPi + CDP-diacylglycerol | cytosol | 2.7.7.41 | - | -
Phsophatidyl-L-serine carboxy-lyase | H+ + ps_BS -> CO2 + Phosphatidylethanolamine | cytosol | 4.1.1.65 | - | -
cardiolipin synthase | 2 Phosphatidylglycerol <-> Glycerol + Cardiolipin | cytosol | 2.7.8.- | - | -

Subsystem: Glycerophospholipid metabolism